EMBL GEMs Marinobacterium stanieri DSM 7027: Lysine metabolism
Organism: Marinobacterium stanieri DSM 7027
17 reactions and 9 genes.
The model file names no subsystems; reactions are grouped by the subsystem or pathway that their identifiers have in BiGG, VMH, KEGG or MetaCyc, so a group may be only a fragment of its pathway.

reaction | equation | compartment | EC | gene rule | PMID
LYSMO: Lysine oxygenase | L-Lysine + O2 → CO2 + H+ + H2O + 5-Aminopentanamide | cytosol | 1.13.12.2 | - | -
APENTAMAH | H2O + 5-Aminopentanamide → 5-Aminopentanoate + Ammonia | cytosol | 3.5.1.30 | WP_076465959.1 | -
APTNAT: 5-aminopentanoate:2-oxoglutarate aminotransferase | 2-Oxoglutarate + 5-Aminopentanoate ⇌ L-Glutamate + 5-Oxopentanoate | cytosol | 2.6.1.48 | - | -
AATA: 2 aminoadipate transaminase | L-Glutamate + 2 Oxoadipate ⇌ 2-Oxoglutarate + L 2 Aminoadipate | cytosol | 2.6.1.39 | - | -
DLYSOXGAT: D Lysine2 oxoglutarate aminotransferase | 2-Oxoglutarate + D-Lysine ⇌ D-Glutamate + 6-Amino-2-oxohexanoate | cytosol | - | WP_076461923.1 | -
AOXHEXCYCL: PPD2CSPp spontaneous cyclization reaction | 6-Amino-2-oxohexanoate ⇌ H2O + Delta1-Piperideine-2-carboxylate | cytosol | - | - | -
1PPDCRc: L PipecolateNADP 2 oxidoreductase | H+ + NADPH + Delta1-Piperideine-2-carboxylate → NADP+ + L-Pipecolate | cytosol | 1.5.1.21 | - | -
LPCOXc: L Pipecolateoxygen 1 6 oxidoreductase | O2 + L-Pipecolate → H+ + Hydrogen peroxide + 2,3,4,5-Tetrahydropyridine-2-carboxylate | cytosol | 1.5.3.7 | - | -
AADSACYCL: AAPSAS | H+ + H2O + 2,3,4,5-Tetrahydropyridine-2-carboxylate ⇌ L 2 Aminoadipate 6 semialdehyde | cytosol | 1.2.1.31, 1.4.1.18 | - | -
AASAD3: L-aminoadipate-semialdehyde dehydrogenase (NADH) | H2O + NAD+ + L 2 Aminoadipate 6 semialdehyde → 2 H+ + NADH + L 2 Aminoadipate | cytosol | 1.2.1.31 | - | -
DLYSPYRAT: D Lysinepyruvate aminotransferase | Pyruvate + D-Lysine ⇌ D-Alanine + 6-Amino-2-oxohexanoate | cytosol | - | WP_076461923.1 | -
OXPTNDH: Glutarate-semialdehyde:NAD+ oxidoreductase | H2O + NAD+ + 5-Oxopentanoate → 2 H+ + NADH + Glutarate | cytosol | 1.2.1.20 | WP_010322464.1 or WP_076460120.1 or WP_076460160.1 | -
GLCOAS: Glutaryl-CoA synthetase | ATP + CoA + Glutarate → ADP + Phosphate + Glutaryl-CoA | cytosol | 6.2.1.6 | WP_010324266.1 | -
GLUTCOADHc: Glutaryl-CoA dehydrogenase (citosol) | FAD + H+ + Glutaryl-CoA → Crotonoyl-CoA + CO2 + FADH2 | cytosol | 1.3.99.7 | WP_076462657.1 | -
LYSRC: Lysine racemase | L-Lysine ⇌ D-Lysine | cytosol | 5.1.1.9 | - | -
OXOADLR: 2 Oxoadipatelipoamde 2 oxidoreductase decarboxylating and acceptor succinylating | H+ + 2 Oxoadipate + Lipoamide → CO2 + S-Glutaryldihydrolipoamide | cytosol | 1.2.4.2 | WP_010324263.1 | -
GLCOASYNT: Glutaryl CoAdihydrolipoamide S succinyltransferase | CoA + S-Glutaryldihydrolipoamide → Dihydrolipoamide + Glutaryl-CoA | cytosol | 2.3.1.61 | WP_010324262.1 | -

Genes: WP_076465959.1, WP_076461923.1, WP_010324266.1, WP_010324262.1, WP_076462657.1, WP_010324263.1, WP_010322464.1, WP_076460120.1, WP_076460160.1